KBase model GCF_000306765.2: Peptidoglycan biosynthesis
Organism: Haloferax mediterranei ATCC 33500
5 reactions and 2 genes.
The model file names no subsystems; reactions are grouped by the subsystem or pathway that their identifiers have in BiGG, VMH, KEGG or MetaCyc, so a group may be only a fragment of its pathway.

1. Undecaprenyl-diphospho-N-acetylmuramoyl-(N-acetylglucosamine)-L-alanyl-gamma-D-glutamyl-L-lysyl-D-alanyl-D-alanine:ammonia ligase (ADP-forming), EC 6.3.5.-
   ATP + NH3 + Undecaprenyl-diphospho-N-acetylmuramoyl-(N-acetylglucosamine)-L-alanyl-gamma-D-glutamyl-L-lysyl-D-alanyl-D-alanine → ADP + Phosphate + H+ + Undecaprenyl-diphospho-N-acetylmuramoyl-(N-acetylglucosamine)-L-alanyl-D-isoglutaminyl-L-lysyl-D-alanyl-D-alanine  (cytosol)
   Genes: glnA and glnA2 and glnA2
   KEGG R05030

2. Undecaprenyl-diphosphate phosphohydrolase, EC 3.6.1.27
   H2O + Bactoprenyl diphosphate → Phosphate + 2 H+ + Undecaprenylphosphate  (cytosol)
   KEGG R05627

3. UDP-N-acetylmuramoyl-L-alanyl-gamma-D-glutamyl-meso-2,6-diaminopimeloyl-D-alanyl-D-alanine:undecaprenyl-phosphate phospho-N-acetylmuramoyl-pentapeptide-transferase, EC 2.7.8.13
   Undecaprenylphosphate + UDP-N-acetylmuramoyl-L-alanyl-D-glutamyl-6-carboxy-L-lysyl-D-alanyl- D-alanine → UMP + Undecaprenyl-diphospho-N-acetylmuramoyl-L-alanyl-D-glutamyl-meso-2-6-diaminopimeloyl-D-alanyl-D-alanine  (cytosol)
   KEGG R05630

4. UDP-N-acetyl-D-glucosamine:undecaprenyl-diphospho-N-acetylmuramoyl-L-alanyl-gamma-D-glutamyl-meso-2,6-diaminopimeloyl-D-alanyl-D-alanine 4-beta-N-acetylglucosaminlytransferase, EC 2.4.1.227
   UDP-N-acetylglucosamine + Undecaprenyl-diphospho-N-acetylmuramoyl-L-alanyl-D-glutamyl-meso-2-6-diaminopimeloyl-D-alanyl-D-alanine → UDP + Undecaprenyl-diphospho-N-acetylmuramoyl--N-acetylglucosamine-L-ala-D-glu-meso-2-6-diaminopimeloyl-D-ala-D-ala  (cytosol)
   KEGG R05032

5. Undecaprenyl-diphospho-N-acetylmuramoyl-(N-acetylglucosamine)-, EC 6.3.1.2
   ATP + NH3 + Undecaprenyl-diphospho-N-acetylmuramoyl--N-acetylglucosamine-L-ala-D-glu-meso-2-6-diaminopimeloyl-D-ala-D-ala → ADP + Phosphate + H+ + Undecaprenyl-diphospho-N-acetylmuramoyl-(N-acetylglucosamine)-L-alanyl-D-glutaminyl-meso-2,6-diaminopimeloyl-D-alanyl-D-alanine  (cytosol)
   Genes: glnA and glnA2 and glnA2

Genes: glnA, glnA2